Fatty acid biosynthesis - Actinomadura citrea
KEGG pathway acir00061
Organism: Actinomadura citrea (Prokaryotes > Bacteria > Actinomycetota > Actinomadura)
Genes are placed on KEGG's reference pathway by orthology. The organism may not use every step.
Class: Metabolism > Lipid metabolism

Fatty acid biosynthesis, initiation (module M00082, partly present):
1. Acetyl-CoA <=> Malonyl-CoA. ATP + Acetyl-CoA + HCO3- <=> ADP + Orthophosphate + Malonyl-CoA (R00742, EC 6.4.1.2). Catalysed by acetyl-CoA carboxylase, biotin carboxylase subunit: OG979_08310; acetyl-CoA/propionyl-CoA/long-chain acyl-CoA carboxylase, biotin carboxylase, biotin carboxyl carrier protein: OG979_23600, OG979_36270.
2. Malonyl-CoA => Malonyl-[acyl-carrier protein]. Malonyl-CoA + Acyl-carrier protein <=> CoA + Malonyl-[acyl-carrier protein] (R01626, EC 2.3.1.39). Catalysed by [acyl-carrier-protein] S-malonyltransferase: OG979_29860.
3. From the substrate of step 1: Acetyl-CoA => Acetyl-[acyl-carrier protein]. Reaction R01624. No gene is listed for this step.
4. Acetyl-[acyl-carrier protein] + Malonyl-[acyl-carrier protein] => Acetoacetyl-[acp]. Acetyl-[acyl-carrier protein] + Malonyl-[acyl-carrier protein] <=> Acetoacetyl-[acp] + CO2 + Acyl-carrier protein (R04355, EC 2.3.1.179). Catalysed by 3-oxoacyl-[acyl-carrier-protein] synthase II: OG979_29845, OG979_32105.
Alternative to steps 3-4: Acetyl-CoA + Malonyl-[acyl-carrier protein] => Acetoacetyl-[acp]. Acetyl-CoA + Malonyl-[acyl-carrier protein] <=> Acetoacetyl-[acp] + CoA + CO2 (R10707, EC 2.3.1.180). Catalysed by 3-oxoacyl-[acyl-carrier-protein] synthase III: OG979_26795, OG979_29855.

Further reactions:
Acetoacetyl-[acp] <=> (3R)-3-Hydroxybutanoyl-[acyl-carrier protein]. (3R)-3-Hydroxybutanoyl-[acyl-carrier protein] + NADP+ <=> Acetoacetyl-[acp] + NADPH + H+ (R04533, EC 1.1.1.100). Catalysed by 3-oxoacyl-[acyl-carrier protein] reductase: OG979_00555, OG979_26785, OG979_34375, fabG (OG979_37555), OG979_37590.
Butyryl-[acp] + Malonyl-[acyl-carrier protein] => 3-Oxohexanoyl-[acp]. Butyryl-[acp] + Malonyl-[acyl-carrier protein] <=> 3-Oxohexanoyl-[acp] + CO2 + Acyl-carrier protein (R04952, EC 2.3.1.179). Catalysed by 3-oxoacyl-[acyl-carrier-protein] synthase II: OG979_29845, OG979_32105.
3-Oxohexanoyl-[acp] <=> (3R)-3-Hydroxyhexanoyl-[acyl-carrier protein]. (3R)-3-Hydroxyhexanoyl-[acyl-carrier protein] + NADP+ <=> 3-Oxohexanoyl-[acp] + NADPH + H+ (R04953, EC 1.1.1.100). Catalysed by 3-oxoacyl-[acyl-carrier protein] reductase: OG979_00555, OG979_26785, OG979_34375, fabG, OG979_37590.
Hexanoyl-[acp] + Malonyl-[acyl-carrier protein] => 3-Oxooctanoyl-[acp]. Hexanoyl-[acp] + Malonyl-[acyl-carrier protein] <=> 3-Oxooctanoyl-[acp] + CO2 + Acyl-carrier protein (R04957, EC 2.3.1.179). Catalysed by 3-oxoacyl-[acyl-carrier-protein] synthase II: OG979_29845, OG979_32105.
3-Oxooctanoyl-[acp] <=> (3R)-3-Hydroxyoctanoyl-[acyl-carrier protein]. (3R)-3-Hydroxyoctanoyl-[acyl-carrier protein] + NADP+ <=> 3-Oxooctanoyl-[acp] + NADPH + H+ (R04536, EC 1.1.1.100). Catalysed by 3-oxoacyl-[acyl-carrier protein] reductase: OG979_00555, OG979_26785, OG979_34375, fabG, OG979_37590.
Octanoyl-[acp] + Malonyl-[acyl-carrier protein] => 3-Oxodecanoyl-[acp]. Octanoyl-[acp] + Malonyl-[acyl-carrier protein] <=> 3-Oxodecanoyl-[acp] + CO2 + Acyl-carrier protein (R04960, EC 2.3.1.179). Catalysed by 3-oxoacyl-[acyl-carrier-protein] synthase II: OG979_29845, OG979_32105.
3-Oxodecanoyl-[acp] <=> (3R)-3-Hydroxydecanoyl-[acyl-carrier protein]. (3R)-3-Hydroxydecanoyl-[acyl-carrier protein] + NADP+ <=> 3-Oxodecanoyl-[acp] + NADPH (R04534, EC 1.1.1.100). Catalysed by 3-oxoacyl-[acyl-carrier protein] reductase: OG979_00555, OG979_26785, OG979_34375, fabG, OG979_37590.
Decanoyl-[acp] + Malonyl-[acyl-carrier protein] => 3-Oxododecanoyl-[acp]. Decanoyl-[acp] + Malonyl-[acyl-carrier protein] <=> 3-Oxododecanoyl-[acp] + CO2 + Acyl-carrier protein (R04963, EC 2.3.1.179). Catalysed by 3-oxoacyl-[acyl-carrier-protein] synthase II: OG979_29845, OG979_32105.
3-Oxododecanoyl-[acp] <=> (3R)-3-Hydroxydodecanoyl-[acyl-carrier protein]. (3R)-3-Hydroxydodecanoyl-[acyl-carrier protein] + NADP+ <=> 3-Oxododecanoyl-[acp] + NADPH + H+ (R04964, EC 1.1.1.100). Catalysed by 3-oxoacyl-[acyl-carrier protein] reductase: OG979_00555, OG979_26785, OG979_34375, fabG, OG979_37590.
Dodecanoyl-[acyl-carrier protein] + Malonyl-[acyl-carrier protein] => 3-Oxotetradecanoyl-[acp]. Dodecanoyl-[acyl-carrier protein] + Malonyl-[acyl-carrier protein] <=> 3-Oxotetradecanoyl-[acp] + CO2 + Acyl-carrier protein (R04726, EC 2.3.1.179). Catalysed by 3-oxoacyl-[acyl-carrier-protein] synthase II: OG979_29845, OG979_32105.
3-Oxotetradecanoyl-[acp] <=> (3R)-3-Hydroxytetradecanoyl-[acyl-carrier protein]. (3R)-3-Hydroxytetradecanoyl-[acyl-carrier protein] + NADP+ <=> 3-Oxotetradecanoyl-[acp] + NADPH + H+ (R04566, EC 1.1.1.100). Catalysed by 3-oxoacyl-[acyl-carrier protein] reductase: OG979_00555, OG979_26785, OG979_34375, fabG, OG979_37590.
Tetradecanoyl-[acp] + Malonyl-[acyl-carrier protein] => 3-Oxohexadecanoyl-[acp]. Tetradecanoyl-[acp] + Malonyl-[acyl-carrier protein] <=> 3-Oxohexadecanoyl-[acp] + CO2 + Acyl-carrier protein (R04968, EC 2.3.1.179). Catalysed by 3-oxoacyl-[acyl-carrier-protein] synthase II: OG979_29845, OG979_32105.
3-Oxohexadecanoyl-[acp] <=> (3R)-3-Hydroxypalmitoyl-[acyl-carrier protein]. (3R)-3-Hydroxypalmitoyl-[acyl-carrier protein] + NADP+ <=> 3-Oxohexadecanoyl-[acp] + NADPH + H+ (R04543, EC 1.1.1.100). Catalysed by 3-oxoacyl-[acyl-carrier protein] reductase: OG979_00555, OG979_26785, OG979_34375, fabG, OG979_37590.
Hexadecanoic acid => Palmitoyl-CoA. ATP + Hexadecanoic acid + CoA <=> AMP + Palmitoyl-CoA + Diphosphate (R01280, EC 6.2.1.3). Catalysed by long-chain-fatty-acid---CoA ligase: OG979_02695, OG979_04595, OG979_24565, OG979_27340, OG979_29320, OG979_30590, OG979_35425.
Acyl-[acyl-carrier protein] + Malonyl-[acyl-carrier protein] => 3-Oxoacyl-[acyl-carrier protein]. Acyl-[acyl-carrier protein] + Malonyl-[acyl-carrier protein] <=> 3-Oxoacyl-[acyl-carrier protein] + CO2 + Acyl-carrier protein (R02768, EC 2.3.1.179). Catalysed by 3-oxoacyl-[acyl-carrier-protein] synthase II: OG979_29845, OG979_32105.
3-Oxoacyl-[acyl-carrier protein] <=> (3R)-3-Hydroxyacyl-[acyl-carrier protein]. (3R)-3-Hydroxyacyl-[acyl-carrier protein] + NADP+ <=> 3-Oxoacyl-[acyl-carrier protein] + NADPH + H+ (R02767, EC 1.1.1.100). Catalysed by 3-oxoacyl-[acyl-carrier protein] reductase: OG979_00555, OG979_26785, OG979_34375, fabG, OG979_37590.
Hexadecanoyl-[acp] + Malonyl-[acyl-carrier protein] => 3-Oxostearoyl-[acp]. Hexadecanoyl-[acp] + Malonyl-[acyl-carrier protein] <=> 3-Oxostearoyl-[acp] + Acyl-carrier protein + CO2 (R07762, EC 2.3.1.179). Catalysed by 3-oxoacyl-[acyl-carrier-protein] synthase II: OG979_29845, OG979_32105.
3-Oxostearoyl-[acp] <=> (3R)-3-Hydroxyoctadecanoyl-[acyl-carrier protein]. 3-Oxostearoyl-[acp] + NADPH + H+ <=> (3R)-3-Hydroxyoctadecanoyl-[acyl-carrier protein] + NADP+ (R07763, EC 1.1.1.100). Catalysed by 3-oxoacyl-[acyl-carrier protein] reductase: OG979_00555, OG979_26785, OG979_34375, fabG, OG979_37590.
Octadecanoyl-[acyl-carrier protein] => Oleoyl-[acyl-carrier protein]. Octadecanoyl-[acyl-carrier protein] + 2 Reduced ferredoxin + Oxygen + 2 H+ <=> Oleoyl-[acyl-carrier protein] + 2 Oxidized ferredoxin + 2 H2O (R03370, EC 1.14.19.2). Catalysed by acyl-[acyl-carrier protein] desaturase: OG979_07510.
Hexadecanoyl-[acp] => Hexadecenoyl-[acyl-carrier protein]. Hexadecanoyl-[acp] + 2 Reduced ferredoxin + Oxygen + 2 H+ <=> Hexadecenoyl-[acyl-carrier protein] + 2 Oxidized ferredoxin + 2 H2O (R08161, EC 1.14.19.2). Catalysed by acyl-[acyl-carrier protein] desaturase: OG979_07510.
Long-chain fatty acid => Long-chain acyl-CoA. ATP + Long-chain fatty acid + CoA <=> AMP + Diphosphate + Long-chain acyl-CoA (R00390, EC 6.2.1.3). Catalysed by long-chain-fatty-acid---CoA ligase: OG979_02695, OG979_04595, OG979_24565, OG979_27340, OG979_29320, OG979_30590, OG979_35425.

Compounds on the reference map, across all species:
Acetyl-CoA; Malonyl-CoA; Palmitoyl-CoA; Acyl-[acyl-carrier protein]; Acyl-carrier protein; Hexadecanoic acid; Malonate; Long-chain fatty acid; 3-Oxoacyl-[acyl-carrier protein]; trans-2,3-Dehydroacyl-[acyl-carrier protein]; (9Z)-Octadecenoic acid; Oleoyl-[acyl-carrier protein]; Malonyl-[acyl-carrier protein]; (3R)-3-Hydroxyacyl-[acyl-carrier protein]; Octadecanoic acid; Decanoic acid; Dodecanoic acid; Long-chain acyl-CoA; Acetyl-[acyl-carrier protein]; Octadecanoyl-[acyl-carrier protein]; cis-Dec-3-enoyl-[acp]; But-2-enoyl-[acyl-carrier protein]; (3R)-3-Hydroxybutanoyl-[acyl-carrier protein]; (3R)-3-Hydroxydecanoyl-[acyl-carrier protein]; (3R)-3-Hydroxyoctanoyl-[acyl-carrier protein]; (3R)-3-Hydroxypalmitoyl-[acyl-carrier protein]; (3R)-3-Hydroxytetradecanoyl-[acyl-carrier protein]; Dodecanoyl-[acyl-carrier protein]; Acetoacetyl-[acp]; Butyryl-[acp]; 3-Oxohexanoyl-[acp]; (3R)-3-Hydroxyhexanoyl-[acyl-carrier protein]; trans-Hex-2-enoyl-[acp]; Hexanoyl-[acp]; 3-Oxooctanoyl-[acp]; trans-Oct-2-enoyl-[acp]; Octanoyl-[acp]; 3-Oxodecanoyl-[acp]; trans-Dec-2-enoyl-[acp]; Decanoyl-[acp]; 3-Oxododecanoyl-[acp]; (3R)-3-Hydroxydodecanoyl-[acyl-carrier protein]; trans-Dodec-2-enoyl-[acp]; 3-Oxotetradecanoyl-[acp]; trans-Tetradec-2-enoyl-[acp]; Tetradecanoyl-[acp]; 3-Oxohexadecanoyl-[acp]; trans-Hexadec-2-enoyl-[acp]; Hexadecanoyl-[acp]; Octanoic acid; Tetradecanoic acid; (9Z)-Hexadecenoic acid; 3-Oxostearoyl-[acp]; (3R)-3-Hydroxyoctadecanoyl-[acyl-carrier protein]; (2E)-Octadecenoyl-[acp]; Hexadecenoyl-[acyl-carrier protein]; Long-chain acyl-[acyl-carrier protein]; n-7 Unsaturated acyl-[acyl-carrier protein]

Modules complete in this genome:
beta-Oxidation, acyl-CoA synthesis (M00086)

Related pathways:
Citrate cycle (TCA cycle); Fatty acid degradation; Mycolic acid biosynthesis; beta-Alanine metabolism; Glycerolipid metabolism; Glycerophospholipid metabolism; Pyruvate metabolism; Lipoic acid metabolism
